One subsystem of EMBL GEMs Shewanella algae MARS 14, a genome-scale metabolic model of Shewanella algae MARS 14: 49 reactions and 43 genes.
The model file names no subsystems; reactions are grouped by the subsystem or pathway that their identifiers have in BiGG, VMH, KEGG or MetaCyc, so a group may be only a fragment of its pathway.

1. Aerobactin reductase
   2 Aerobactin + Reduced riboflavin → 2 Aerobactin minus Fe3 + 2 Fe2+ + 2 H+ + Riboflavin  (cytosol)

2. Aerobactin secretion (to periplasm)
   Aerobactin minus Fe3 [cytosol] + H+ [periplasm] → H+ [cytosol] + Aerobactin minus Fe3 [periplasm]

3. Iron (Fe+2) transport out via proton antiport (periplasm)
   Fe2+ [cytosol] + H+ [periplasm] → H+ [cytosol] + Fe2+ [periplasm]
   Genes: fieF [WP_025010771_1]

4. Iron (II) transport via ABC system (periplasm)
   ATP [cytosol] + H2O [cytosol] + Fe2+ [periplasm] → ADP [cytosol] + Fe2+ [cytosol] + H+ [cytosol] + Phosphate [cytosol]
   Genes: WP_044734231.1 or WP_044735546.1

5. Arsenate reductase, EC 1.20.4.1
   Arsenate + 2 Reduced glutathione → Arsenite + Oxidized glutathione + H2O  (cytosol)
   Genes: arsC [WP_025009706_1]

6. Calcium (Ca+2) transport out via proton antiport (periplasm)
   Calcium [cytosol] + H+ [periplasm] → H+ [cytosol] + Calcium [periplasm]
   Genes: WP_044735033.1

7. Calcium / sodium antiporter (1:1)
   Calcium [cytosol] + Sodium [periplasm] ⇌ Sodium [cytosol] + Calcium [periplasm]
   Genes: WP_025888612.1 or WP_044735398.1

8. Chloride transport out via proton antiport (2:1) (periplasm)
   H+ [cytosol] + 2 Chloride [periplasm] → 2 Chloride [cytosol] + H+ [periplasm]
   Genes: WP_082050306.1

9. Copper (Cu+2) ABC transporter (periplasm), EC 3.6.3.4
   ATP [cytosol] + Cu2+ [cytosol] + H2O [cytosol] → ADP [cytosol] + H+ [cytosol] + Phosphate [cytosol] + Cu2+ [periplasm]
   Genes: WP_044733516.1

10. Cyanide sulfurtransferase (periplasmic), EC 2.8.1.1
   Hydrogen cyanide + Thiosulfate → H+ + Sulfite + Thiocyanate  (periplasm)
   Genes: WP_044734724.1

11. Iron (III) transport via ABC system (periplasm to cytoplasm), EC 3.6.3.30
   ATP [cytosol] + H2O [cytosol] + Fe3+ [periplasm] → ADP [cytosol] + Fe3+ [cytosol] + H+ [cytosol] + Phosphate [cytosol]
   Genes: WP_044733873.1 and WP_044733874.1 and WP_082050141.1

12. Fe-enterobactin transport via ABC system (periplasm), EC 3.6.3.34
   ATP [cytosol] + H2O [cytosol] + Fe-enterobactin [periplasm] → ADP [cytosol] + Fe-enterobactin [cytosol] + H+ [cytosol] + Phosphate [cytosol]

13. Fe-enterobactin reduction (Fe(III)-unloading)
   2 Fe-enterobactin + Reduced riboflavin → 2 Enterochelin + 2 Fe2+ + 2 H+ + Riboflavin  (cytosol)

14. Enterochelin transport (secretion periplasm)
   Enterochelin [periplasm] + H+ [periplasm] → H+ [cytosol] + Enterochelin [extracellular space]
   Genes: WP_028779680.1 or WP_044734650.1

15. Mercury (Hg+2) ABC transporter (periplasm)
   ATP [cytosol] + H2O [cytosol] + Hg2+ [cytosol] → ADP [cytosol] + H+ [cytosol] + Phosphate [cytosol] + Hg2+ [periplasm]
   Genes: WP_044733516.1

16. Mercury (Hg+2) transport out via proton antiport (periplasm)
   Hg2+ [cytosol] + H+ [periplasm] → H+ [cytosol] + Hg2+ [periplasm]
   Genes: fieF [WP_025010771_1]

17. Magnesium (+2) transport in via diffusion
   Magnesium [periplasm] → Magnesium [cytosol]
   Genes: WP_044734693.1

18. Magnesium (Mg+2) ABC transporter (ubtake, periplasm), EC 3.6.3.2
   ATP [cytosol] + H2O [cytosol] + Magnesium [periplasm] → ADP [cytosol] + H+ [cytosol] + Magnesium [cytosol] + Phosphate [cytosol]
   Genes: WP_044733689.1

19. Molybdate transport via ABC system (periplasm), EC 3.6.3.29
   ATP [cytosol] + H2O [cytosol] + Molybdate [periplasm] → ADP [cytosol] + H+ [cytosol] + Molybdate [cytosol] + Phosphate [cytosol]
   Genes: modC [WP_025010804_1] and WP_044733426.1 and WP_044733466.1

20. Nitrious oxide transport (diffusion)
   Nitrous oxide [periplasm] ⇌ Nitrous oxide [cytosol]
   Genes: none (spontaneous)

21. Sodium proton antiporter (H:NA is 1.5) (periplasm)
   2 Sodium [cytosol] + 3 H+ [periplasm] → 3 H+ [cytosol] + 2 Sodium [periplasm]
   Genes: WP_025887756.1

22. Sodium proton antiporter (H:NA is 2) (periplasm)
   Sodium [cytosol] + 2 H+ [periplasm] → 2 H+ [cytosol] + Sodium [periplasm]
   Genes: nhaA [WP_025010547_1]

23. Sodium transport out via proton antiport (cytoplasm to periplasm)
   Sodium [cytosol] + H+ [periplasm] → H+ [cytosol] + Sodium [periplasm]
   Genes: E1N14_RS20590 [WP_025010751_1] or WP_044734421.1 or WP_044734942.1 or WP_044735033.1 or E1N14_RS17665 [WP_044735132_1] or WP_099049514.1

24. Ammonia reversible transport (periplasm)
   Ammonium [periplasm] ⇌ Ammonium [cytosol]
   Genes: none (spontaneous)

25. NO transport (diffusion)
   Nitric oxide [periplasm] ⇌ Nitric oxide [cytosol]
   Genes: none (spontaneous)

26. O2 transport via diffusion (periplasm)
   O2 [periplasm] ⇌ O2 [cytosol]
   Genes: none (spontaneous)

27. Phosphate reversible transport via symport (periplasm)
   H+ [periplasm] + Phosphate [periplasm] ⇌ H+ [cytosol] + Phosphate [cytosol]
   Genes: E1N14_RS19245 [WP_025011853_1]

28. Phosphate transport via ABC system (uptake, periplasm), EC 3.6.3.27
   ATP [cytosol] + H2O [cytosol] + Phosphate [periplasm] → ADP [cytosol] + H+ [cytosol] + 2 Phosphate [cytosol]
   Genes: pstB [WP_025009812_1] and WP_028781002.1 and WP_044734194.1 and WP_044734195.1

29. Salmochelin S4 Fe III transport via ABC system periplasm
   ATP [cytosol] + H2O [cytosol] + Salmochelin-S4-Fe-III [periplasm] → ADP [cytosol] + H+ [cytosol] + Phosphate [cytosol] + Salmochelin-S4-Fe-III [cytosol]
   Genes: gspG [WP_025010647_1] and WP_044733376.1 and WP_044733378.1 and WP_044734248.1

30. Salmochelin S4 Fe III reduction Fe III unloading
   Reduced riboflavin + 2 Salmochelin-S4-Fe-III → 2 Fe2+ + 2 H+ + Riboflavin + 2 Salmochelin-S4  (cytosol)

31. Salmochelin S4 transport secretion periplasm
   H+ [periplasm] + Salmochelin-S4 [periplasm] → H+ [cytosol] + Salmochelin-S4 [extracellular space]

32. Sulfate transport in via proton symport (periplasm to cytoplasm)
   H+ [periplasm] + Sulfate [periplasm] → H+ [cytosol] + Sulfate [cytosol]
   Genes: WP_044734838.1

33. Sulfate transport via ABC system (periplasm), EC 3.6.3.25
   ATP [cytosol] + H2O [cytosol] + Sulfate [periplasm] → ADP [cytosol] + H+ [cytosol] + Phosphate [cytosol] + Sulfate [cytosol]
   Genes: modC [WP_025010804_1] and WP_044733426.1 and WP_044733466.1

34. Cadmium (Cd+2) ABC transporter (periplasm), EC 3.6.3.46
   ATP [cytosol] + Cadmium [cytosol] + H2O [cytosol] → ADP [cytosol] + H+ [cytosol] + Phosphate [cytosol] + Cadmium [periplasm]
   Genes: WP_044733516.1

35. Cadmium (+2) transport in via permease (no H+)
   Cadmium [periplasm] → Cadmium [cytosol]

36. Cadmium (Cd+2) transport out via proton antiport (periplasm)
   Cadmium [cytosol] + H+ [periplasm] → H+ [cytosol] + Cadmium [periplasm]
   Genes: fieF [WP_025010771_1] or WP_052657921.1

37. Cobalt (Co+2) ABC transporter (periplasm)
   ATP [cytosol] + Co2+ [cytosol] + H2O [cytosol] → ADP [cytosol] + H+ [cytosol] + Phosphate [cytosol] + Co2+ [periplasm]
   Genes: WP_044733516.1

38. Cobalt transport in via permease (no H+)
   Co2+ [periplasm] → Co2+ [cytosol]
   Genes: WP_044734693.1

39. Cobalt (Co+2) transport out via proton antiport (periplasm)
   Co2+ [cytosol] + H+ [periplasm] → H+ [cytosol] + Co2+ [periplasm]
   Genes: fieF [WP_025010771_1] or WP_052657921.1

40. Potassium ABC transporter (periplasm), EC 3.6.3.12
   ATP [cytosol] + H2O [cytosol] + Potassium [periplasm] → ADP [cytosol] + H+ [cytosol] + Potassium [cytosol] + Phosphate [cytosol]
   Genes: WP_044734894.1 and WP_082050223.1 and WP_099049523.1

41. Potassium transport out via proton antiport (periplasm)
   Potassium [cytosol] + H+ [periplasm] → H+ [cytosol] + Potassium [periplasm]
   Genes: E1N14_RS20590 [WP_025010751_1] or E1N14_RS07520 [WP_044734152_1] or WP_044734887.1 or WP_044735033.1 or WP_099049514.1

42. Manganese (Mn+2) transport out via proton antiport (periplasm)
   Mn2+ [cytosol] + H+ [periplasm] → H+ [cytosol] + Mn2+ [periplasm]
   Genes: fieF [WP_025010771_1] or WP_052657921.1

43. Manganese transport in via permease (no H+)
   Mn2+ [periplasm] → Mn2+ [cytosol]

44. Nickle (Ni+2) ABC transporter (periplasm), EC 3.6.3.24
   ATP [cytosol] + H2O [cytosol] + Nickel [cytosol] → ADP [cytosol] + H+ [cytosol] + Phosphate [cytosol] + Nickel [periplasm]
   Genes: WP_044733516.1

45. Nickel (+2) transport in via permease (no H+)
   Nickel [periplasm] → Nickel [cytosol]
   Genes: WP_044734693.1

46. Nickle (Ni+2) transport out via proton antiport (periplasm)
   Nickel [cytosol] + H+ [periplasm] → H+ [cytosol] + Nickel [periplasm]
   Genes: fieF [WP_025010771_1] or WP_052657921.1

47. Zinc (Zn+2) ABC transporter, efflux (periplasm), EC 3.6.3.5
   ATP [cytosol] + H2O [cytosol] + Zinc [cytosol] → ADP [cytosol] + H+ [cytosol] + Phosphate [cytosol] + Zinc [periplasm]
   Genes: WP_044733516.1

48. Zinc transport in via permease (no H+)
   Zinc [periplasm] → Zinc [cytosol]

49. Zinc (Zn+2) transport out via proton antiport (periplasm)
   Zinc [cytosol] + H+ [periplasm] → H+ [cytosol] + Zinc [periplasm]
   Genes: fieF [WP_025010771_1] or WP_052657921.1

Genes: arsC, WP_044735033.1, WP_025888612.1, WP_044735398.1, WP_044733516.1, fieF, WP_052657921.1, WP_082050306.1, WP_044734693.1, WP_044734724.1, WP_044734231.1, WP_044735546.1, WP_044733873.1, WP_044733874.1, WP_082050141.1, WP_028779680.1, WP_044734650.1, WP_044734894.1, WP_082050223.1, WP_099049523.1, E1N14_RS20590, E1N14_RS07520, WP_044734887.1, WP_099049514.1, WP_044733689.1, modC, WP_044733426.1, WP_044733466.1, WP_025887756.1, nhaA, WP_044734421.1, WP_044734942.1, E1N14_RS17665, E1N14_RS19245, pstB, WP_028781002.1, WP_044734194.1, WP_044734195.1, gspG, WP_044733376.1, WP_044733378.1, WP_044734248.1, WP_044734838.1

Subsystem: Inorganic Ion Transport and Metabolism